Organism: Oryza sativa Japonica Group

Ligands in cell-cell communication lists:
- Os01g0941800: listed by PlantPhoneDB; from orthologs
- Os09g0482200: listed by PlantPhoneDB; from orthologs

Receptor: Q0IZ89